A KEGG organism pathway
Organism: Thermobifida fusca (Prokaryotes > Bacteria > Actinomycetota > Thermobifida)
Derived from the reference map by orthology, which does not show that the pathway is active here.

Reactions:
Acetyl phosphate <=> Acetate. ATP + Acetate <=> ADP + Acetyl phosphate (R00315, EC 2.7.2.1). Catalysed by acetate kinase: Tfu_2971.
L-Glutamate => 2-Oxoglutarate. L-Glutamate + NAD+ + H2O <=> 2-Oxoglutarate + Ammonia + NADH + H+ (R00243, EC 1.4.1.2). Catalysed by glutamate dehydrogenase: Tfu_2481.
L-Alanine <=> Pyruvate. L-Alanine + NAD+ + H2O <=> Pyruvate + Ammonia + NADH + H+ (R00396, EC 1.4.1.1). Catalysed by alanine dehydrogenase: Tfu_0961.

Name of this pathway: Taurine and hypotaurine metabolism - Thermobifida fusca
KEGG pathway tfu00430
Class: Metabolism > Metabolism of other amino acids
